RNA processing > pre-mRNA splicing > spliceosome-associated non-snRNP factor activities > SMU splicing factor complex > component SMU2
Sorghum bicolor, MapMan bin assignment (PLAZA 5.0)

Identifier: 16.2.6.10.2
Parent bin: RNA processing > pre-mRNA splicing > spliceosome-associated non-snRNP factor activities > SMU splicing factor complex

Genes assigned to this bin (2):
- LOC110435668 (suppressor of mec-8 and unc-52 protein homolog 2-like)
- LOC8071401 (suppressor of mec-8 and unc-52 protein homolog 2)
